Jak3
Organism: Mus musculus (translated from human by orthology)
Evidence: text mining, prediction, high-throughput screens or automatic expansion of pathway diagrams; not curated as such by hand
Identifier: A0A0R4J0R7

Text-mined or predicted regulation:
- Igf1r acts on Jak3 [NetworKIN; PMID 17570479]
- Sp1 induces transcription of Jak3 [ExTRI, GEREDB, RegNetwork, TRED, DoRothEA confidence D; PMID 14976041, 16518416]
- Stat5a (Signal transducer and activator of transcription 5A) induces transcription of Jak3 [ExTRI; PMID 16289657]
- Tbx21 (T-box transcription factor TBX21) induces transcription of Jak3 [ExTRI; PMID 18549798]
- Transcription factors without a cited paper, each regulates transcription of Jak3: Adnp, Foxp2, Zfp273, Zfp457, Zfp58, Zfp595, Zfp708, Zfp738, Zfp85, Znf728 [ReMap, DoRothEA confidence D]; Cebpa, Ctcf, Egr1, Hnf4a [PAZAR, DoRothEA confidence D]; Jun, Stat1 [RegNetwork, TRED, DoRothEA confidence D]